Organism: Streptomyces hainanensis. Proteins placed by automatic annotation (unreviewed entries).

Sub-pathway: 2,5-dioxopentanoate from D-glucarate
Step 2 of 2: 5-dehydro-4-deoxyglucarate dehydratase (EC 4.2.1.41). Genes: kdgD (E1283_06680, A0A4R4TJ17), E1283_02430 (A0A4R4TVD8)
  5-dehydro-4-deoxy-D-glucarate + H(+) = 2,5-dioxopentanoate + CO2 + H2O [RHEA:24608]

Pathway: D-glucarate degradation (carbohydrate acid metabolism) in Streptomyces hainanensis.
